# Protein modification > phosphorylation > protein serine/threonine phosphatase superfamily > PPM/PP2C Mn/Mg-dependent phosphatase families > clade B phosphatase

Organism: Sequoiadendron giganteum
Source: MapMan bin assignment (PLAZA 5.0)

Genes assigned to this bin (8):
SEGI_01691, SEGI_01714, SEGI_15278, SEGI_18655, SEGI_19380, SEGI_23739, SEGI_28416, SEGI_37102

Identifier: 18.4.25.2.2
Parent bin: Protein modification > phosphorylation > protein serine/threonine phosphatase superfamily > PPM/PP2C Mn/Mg-dependent phosphatase families
